# Krtap5-20
Organism: Mus musculus (translated from human by orthology)
Identifier: A4IF42

Regulation collected from pathway and interaction resources:
E2f4 (Transcription factor E2F4) regulates transcription of Krtap5-20 [HTRIdb; PMID 17531812]
Binding partners, no direction known: Adamtsl4 [HuRI, IntAct; PMID 25416956, 32296183]; Akp3 [HuRI, InnateDB, IntAct; PMID 25416956, 32296183]; Alpg [HuRI, InnateDB, IntAct; PMID 25416956, 32296183]; Alpi [HuRI, InnateDB, IntAct; PMID 25416956, 32296183]; Bmp7 [HuRI, InnateDB; PMID 25416956]; Catsper1 [HuRI, IntAct; PMID 25416956, 32296183]; Chic2 [HuRI, IntAct; PMID 25416956, 32296183]; Chrd [HuRI, IntAct; PMID 25416956, 32296183]; Cnnm3 [HuRI, IntAct; PMID 25416956, 32296183]; Crct1 [HuRI, IntAct; PMID 25416956, 32296183]; Ctsz [HuRI, IntAct; PMID 21516116, 25416956, 31515488, 32296183]; Dock2 [HuRI, IntAct; PMID 25416956, 32296183]; Fam161a [HuRI, IntAct; PMID 25416956, 32296183]; Glrx3 [HuRI, IntAct; PMID 25416956, 32296183]; Gm14444 [HuRI, IntAct; PMID 25416956, 32296183]; Gm38119 [HuRI, IntAct; PMID 25416956, 29892012, 31515488, 32296183]; Hoxa1 [HuRI, IntAct; PMID 25416956, 32296183]; Klhl38 [HuRI, IntAct; PMID 25416956, 32296183]; Krtap10-10 [HuRI, IntAct; PMID 25416956, 32296183]; Krtap10-20 [HuRI, IntAct; PMID 25416956, 32296183]; Krtap10-21 [HuRI, IntAct; PMID 25416956, 32296183]; Krtap10-22 [HuRI, IntAct; PMID 25416956, 32296183]; Krtap10-23 [HuRI, IntAct; PMID 25416956, 32296183]; Krtap10-24 [HuRI, IntAct; PMID 25416956, 32296183]; Krtap10-25 [HuRI, IntAct; PMID 25416956, 32296183]; Krtap10-26 [HuRI, IntAct; PMID 25416956, 32296183]; Krtap10-27 [HuRI, IntAct; PMID 25416956, 32296183]; Krtap10-28 [HuRI, IntAct; PMID 25416956, 32296183]; Krtap10-29 [HuRI, IntAct; PMID 25416956, 32296183]; Krtap10-30 [HuRI, IntAct; PMID 25416956, 32296183]
Binding partners, no direction known: Krtap10-31 [HuRI, IntAct; PMID 25416956, 32296183]; Krtap10-32 [HuRI, IntAct; PMID 25416956, 32296183]; Krtap10-33 [HuRI, IntAct; PMID 25416956, 32296183]; Krtap10-34 [HuRI, IntAct; PMID 25416956, 32296183]; Krtap10-4 [HuRI, IntAct; PMID 25416956, 32296183]; Krtap11-1 [HuRI, IntAct; PMID 32296183]; Krtap12-1 [HuRI, IntAct; PMID 25416956, 32296183]; Krtap12-20 [HuRI, IntAct; PMID 25416956, 32296183]; Krtap12-21 [HuRI, IntAct; PMID 25416956, 32296183]; Krtap12-22 [HuRI, IntAct; PMID 25416956, 32296183]; Krtap12-23 [HuRI, IntAct; PMID 25416956, 32296183]; Krtap4-13 [HuRI, IntAct; PMID 25416956, 32296183]; Krtap4-2 [HuRI, IntAct; PMID 25416956, 32296183]; Krtap4-24 [HuRI, IntAct; PMID 25416956, 32296183]; Krtap4-25 [HuRI, IntAct; PMID 25416956, 32296183]; Krtap4-26 [HuRI, IntAct; PMID 25416956, 32296183]; Krtap4-6 [HuRI, IntAct; PMID 25416956, 32296183]; Krtap4-7 [HuRI, IntAct; PMID 25416956, 32296183]; Krtap9-1 [HuRI, IntAct; PMID 25416956, 32296183]; Krtap9-20 [HuRI, IntAct; PMID 25416956, 32296183]; Krtap9-21 [HuRI, IntAct; PMID 25416956, 32296183]; Krtap9-22 [HuRI, IntAct; PMID 25416956, 32296183]; Lce1a1 [HuRI, IntAct; PMID 25416956, 29892012, 31515488, 32296183]; Lce1a2 [HuRI, IntAct; PMID 25416956, 29892012, 31515488, 32296183]; Lce1b [HuRI, IntAct; PMID 25416956, 29892012, 31515488, 32296183]; Lce1c [HuRI, IntAct; PMID 25416956, 29892012, 31515488, 32296183]; Lce1d [HuRI, IntAct; PMID 25416956, 29892012, 31515488, 32296183]; Lce1e [HuRI, IntAct; PMID 25416956, 29892012, 31515488, 32296183]; Lce1f [HuRI, IntAct; PMID 25416956, 29892012, 31515488, 32296183]; Lce1g [HuRI, IntAct; PMID 25416956, 29892012, 31515488, 32296183]
Binding partners, no direction known: Lce1i [HuRI, IntAct; PMID 25416956, 29892012, 31515488, 32296183]; Lce1k [HuRI, IntAct; PMID 25416956, 29892012, 31515488, 32296183]; Lce1l [HuRI, IntAct; PMID 25416956, 29892012, 31515488, 32296183]; Lce3a [HuRI, IntAct; PMID 25416956, 32296183]; Lce3b [HuRI, IntAct; PMID 25416956, 32296183]; Lce3c [HuRI, IntAct; PMID 25416956, 32296183]; Lce3d [HuRI, IntAct; PMID 25416956, 32296183]; Lce3e [HuRI, IntAct; PMID 25416956, 32296183]; Lce3f [HuRI, IntAct; PMID 25416956, 32296183]; Mapkbp1 [HuRI, IntAct; PMID 25416956, 32296183]; Nmu [HuRI, IntAct; PMID 25416956, 32296183]; Npdc1 [HuRI, IntAct; PMID 25416956, 32296183]; Ntaq1 [HuRI, IntAct; PMID 25416956, 32296183]; Ntn4 [HuRI, IntAct; PMID 21516116, 32296183]; Otx1 [HuRI, IntAct; PMID 25416956, 32296183]; Prkab2 [HuRI, IntAct; PMID 25416956, 32296183]; Psma1 [HuRI, IntAct; PMID 25416956, 32296183]; Ptpmt1 [HuRI, IntAct; PMID 25416956, 32296183]; Rnf111 [HuRI, IntAct; PMID 21516116, 25416956, 31515488]; Sdcbp [HuRI, IntAct; PMID 25416956, 32296183]; Smcp [HuRI, IntAct; PMID 25416956, 32296183]